Organism: Gordonia lacunae. Proteins placed by automatic annotation (unreviewed entries).

Sub-pathway: 7,8-diaminononanoate from 8-amino-7-oxononanoate (SAM route)
Step 1 of 1: adenosylmethionine--8-amino-7-oxononanoate transaminase (EC 2.6.1.62). Genes: bioA (CA982_08935, A0A243QBT9)
  (8S)-8-amino-7-oxononanoate + S-adenosyl-L-methionine = S-adenosyl-4-methylsulfanyl-2-oxobutanoate + (7R,8S)-7,8-diammoniononanoate [RHEA:16861]

Sub-pathway: biotin from 7,8-diaminononanoate
Step 1 of 2: dethiobiotin synthase (EC 6.3.3.3). Genes: bioD (CA982_08925, A0A243QC10)
  (7R,8S)-7,8-diammoniononanoate + CO2 + ATP = (4R,5S)-dethiobiotin + ADP + phosphate + 3 H(+) [RHEA:15805]
Step 2 of 2: biotin synthase (EC 2.8.1.6). Genes: bioB (CA982_08920, A0A243QBQ4)
  (4R,5S)-dethiobiotin + (sulfur carrier)-SH + 2 reduced [2Fe-2S]-[ferredoxin] + 2 S-adenosyl-L-methionine = (sulfur carrier)-H + biotin + 2 5'-deoxyadenosine + 2 L-methionine + 2 oxidized [2Fe-2S]-[ferredoxin] [RHEA:22060]

Pathway: biotin biosynthesis (cofactor biosynthesis) in Gordonia lacunae.
